7,8-dihydroneopterin triphosphate biosynthesis in Deinococcus humi

Class: Cofactor biosynthesis. Proteins placed by automatic annotation (unreviewed entries).

Sub-pathway: 7,8-dihydroneopterin triphosphate from GTP
Step 1 of 1: GTP cyclohydrolase I (EC 3.5.4.16). Genes: folE (HNQ08_000129, A0A7W8JQP0)
  GTP + H2O = 7,8-dihydroneopterin 3'-triphosphate + formate + H(+) [RHEA:17473]
